Organism: Miscanthus sinensis
Source: MapMan bin assignment (PLAZA 5.0)

Genes assigned to this bin (2):
- Misin02G111100
- Misin01G123000

MapMan bin: Carbohydrate metabolism > starch metabolism > granule initiation > initiation factor (PTST2)
Identifier: 3.2.1.1
Parent bin: Carbohydrate metabolism > starch metabolism > granule initiation
